AGORA2 Bacillus atrophaeus Detrick 3: ROS detoxification
Organism: Bacillus atrophaeus Detrick 3
3 reactions and 12 genes.

reaction | equation | compartment | EC | gene rule | PMID
Superoxide Dismutase | 2 H+ + 2 superoxide => Hydrogen peroxide + O2 | cytosol | 1.15.1.1 | BATRDET3_RS02835 or BATRDET3_RS04285 or BATRDET3_RS04250 | -
hydrogen peroxide reductase (thioredoxin) | Hydrogen peroxide + Reduced thioredoxin => 2 H2O + Oxidized thioredoxin | cytosol | 1.11.1.7 | WP_003328741.1 or ahpA or BATRDET3_RS07595 or BATRDET3_RS06550 or BATRDET3_RS00830 | -
Hydrogen-Peroxide:Hydrogen-Peroxide Oxidoreductase Ec:1.11.1.6 | 2 Hydrogen peroxide => 2 H2O + O2 | cytosol | 1.11.1.6 | (WP_003326343.1 or BATRDET3_RS11275 or AAHT65_RS19515 or BATRDET3_RS09285) or (BATRDET3_RS11275 or WP_003326343.1 or BATRDET3_RS09285 or AAHT65_RS19515) | -

Genes: BATRDET3_RS02835, BATRDET3_RS04285, BATRDET3_RS04250, WP_003328741.1, ahpA, BATRDET3_RS07595, BATRDET3_RS06550, BATRDET3_RS00830, WP_003326343.1, BATRDET3_RS11275, AAHT65_RS19515, BATRDET3_RS09285